Thiamine metabolism - Halomonas chromatireducens
KEGG pathway hco00730
Organism: Halomonas chromatireducens (Prokaryotes > Bacteria > other Gammaproteobacteria > Halomonas)
Genes are placed on KEGG's reference pathway by orthology. The organism may not use every step.
Class: Metabolism > Metabolism of cofactors and vitamins

[Thiamine biosynthesis, prokaryotes, AIR (+ DXP/glycine) => TMP/TPP (module M00895, partly present)]
1) Sulfur-carrier protein => Adenylyl-[sulfur-carrier protein]. Reaction R07459. No gene is listed for this step.
2) Adenylyl-[sulfur-carrier protein] => Thiocarboxy-[sulfur-carrier protein]. [Enzyme]-S-sulfanylcysteine + Adenylyl-[sulfur-carrier protein] + Reduced acceptor <=> AMP + Thiocarboxy-[sulfur-carrier protein] + [Enzyme]-cysteine + Acceptor (R07461, EC 2.8.1.4). Catalysed by tRNA uracil 4-sulfurtransferase: thiI (LOKO_01964).
3) New starting compound: Glycine => Iminoglycine. Glycine + Oxygen <=> Iminoglycine + Hydrogen peroxide (R07463, EC 1.4.3.19). Catalysed by glycine oxidase: thiO_1 (LOKO_00596).
4) 1-Deoxy-D-xylulose 5-phosphate + Iminoglycine + Thiocarboxy-[sulfur-carrier protein] => 2-[(2R,5Z)-2-Carboxy-4-methylthiazol-5(2H)-ylidene]ethyl phosphate. 1-Deoxy-D-xylulose 5-phosphate + Iminoglycine + Thiocarboxy-[sulfur-carrier protein] <=> 2-[(2R,5Z)-2-Carboxy-4-methylthiazol-5(2H)-ylidene]ethyl phosphate + Sulfur-carrier protein + 2 H2O (R10247, EC 2.8.1.10). Catalysed by thiazole synthase: thiG (LOKO_03526).
5) 2-[(2R,5Z)-2-Carboxy-4-methylthiazol-5(2H)-ylidene]ethyl phosphate => 2-(2-Carboxy-4-methylthiazol-5-yl)ethyl phosphate. Reaction R09977. No gene is listed for this step.
6) New starting compound: Aminoimidazole ribotide => 4-Amino-2-methyl-5-(phosphooxymethyl)pyrimidine. Aminoimidazole ribotide + S-Adenosyl-L-methionine <=> 4-Amino-2-methyl-5-(phosphooxymethyl)pyrimidine + 5'-Deoxyadenosine + L-Methionine + Formate + CO (R03472, EC 4.1.99.17). Catalysed by phosphomethylpyrimidine synthase: thiC (LOKO_00602).
7) 4-Amino-2-methyl-5-(phosphooxymethyl)pyrimidine => 4-Amino-5-hydroxymethyl-2-methylpyrimidine diphosphate. ATP + 4-Amino-2-methyl-5-(phosphooxymethyl)pyrimidine <=> ADP + 4-Amino-5-hydroxymethyl-2-methylpyrimidine diphosphate (R04509, EC 2.7.4.7). Catalysed by hydroxymethylpyrimidine/phosphomethylpyrimidine kinase: thiD (LOKO_03508).
8) 4-Amino-5-hydroxymethyl-2-methylpyrimidine diphosphate + 2-(2-Carboxy-4-methylthiazol-5-yl)ethyl phosphate => Thiamin monophosphate. 4-Amino-5-hydroxymethyl-2-methylpyrimidine diphosphate + 2-(2-Carboxy-4-methylthiazol-5-yl)ethyl phosphate <=> Thiamin monophosphate + Diphosphate + CO2 (R10712, EC 2.5.1.3). Catalysed by thiamine-phosphate pyrophosphorylase: thiE (LOKO_02025).
9) Thiamin monophosphate => Thiamin diphosphate. ATP + Thiamin monophosphate <=> ADP + Thiamin diphosphate (R00617, EC 2.7.4.16). Catalysed by thiamine-monophosphate kinase: thiL (LOKO_00745).

[Thiamine salvage pathway, HMP/HET => TMP (module M00899, partly present)]
1) 5-(2-Hydroxyethyl)-4-methylthiazole => 4-Methyl-5-(2-phosphooxyethyl)thiazole. Reaction R04448. No gene is listed for this step.
2) New starting compound: 4-Amino-5-hydroxymethyl-2-methylpyrimidine => 4-Amino-2-methyl-5-(phosphooxymethyl)pyrimidine. ATP + 4-Amino-5-hydroxymethyl-2-methylpyrimidine <=> ADP + 4-Amino-2-methyl-5-(phosphooxymethyl)pyrimidine (R03471, EC 2.7.1.49). Catalysed by hydroxymethylpyrimidine/phosphomethylpyrimidine kinase: thiD.
3) 4-Amino-2-methyl-5-(phosphooxymethyl)pyrimidine => 4-Amino-5-hydroxymethyl-2-methylpyrimidine diphosphate. Reaction R04509 (thiD), as in step 7 of module M00895.
4) 4-Amino-5-hydroxymethyl-2-methylpyrimidine diphosphate + 4-Methyl-5-(2-phosphooxyethyl)thiazole => Thiamin monophosphate. 4-Amino-5-hydroxymethyl-2-methylpyrimidine diphosphate + 4-Methyl-5-(2-phosphooxyethyl)thiazole <=> Diphosphate + Thiamin monophosphate (R03223, EC 2.5.1.3). Catalysed by thiamine-phosphate pyrophosphorylase: thiE.

[Further reactions]
Thiamin monophosphate => Thiamine. Thiamin monophosphate + H2O <=> Thiamine + Orthophosphate (R02135, EC 3.1.3.100). Catalysed by ribosome biogenesis GTPase / thiamine phosphate phosphatase: rsgA (LOKO_00832).
Thiamin diphosphate => Thiamin monophosphate. Thiamin diphosphate + H2O <=> Thiamin monophosphate + Orthophosphate (R00615, EC 3.6.1.-). Catalysed by ribosome biogenesis GTPase / thiamine phosphate phosphatase: rsgA.
Thiamin diphosphate => Thiamin triphosphate. Thiamin diphosphate + ADP <=> Thiamin triphosphate + AMP (R11319, EC 2.7.4.3). Catalysed by adenylate kinase: adk (LOKO_00645).
Thiamine => 4-Amino-5-hydroxymethyl-2-methylpyrimidine + 5-(2-Hydroxyethyl)-4-methylthiazole. Thiamine + H2O <=> 4-Amino-5-hydroxymethyl-2-methylpyrimidine + 5-(2-Hydroxyethyl)-4-methylthiazole + H+ (R02133, EC 3.5.99.2). Catalysed by thiaminase (transcriptional activator TenA): tenA_1 (LOKO_02540), tenA_2 (LOKO_03718).
4-Amino-5-aminomethyl-2-methylpyrimidine => 4-Amino-5-hydroxymethyl-2-methylpyrimidine. 4-Amino-5-aminomethyl-2-methylpyrimidine + H2O <=> 4-Amino-5-hydroxymethyl-2-methylpyrimidine + Ammonia (R09993, EC 3.5.99.2). Catalysed by thiaminase (transcriptional activator TenA): tenA_1, tenA_2.
D-Glyceraldehyde 3-phosphate + Pyruvate => 1-Deoxy-D-xylulose 5-phosphate. Pyruvate + D-Glyceraldehyde 3-phosphate <=> 1-Deoxy-D-xylulose 5-phosphate + CO2 (R05636, EC 2.2.1.7). Catalysed by 1-deoxy-D-xylulose-5-phosphate synthase: dxs (LOKO_00960).
[Enzyme]-cysteine + L-Cysteine => [Enzyme]-S-sulfanylcysteine. [Enzyme]-cysteine + L-Cysteine <=> [Enzyme]-S-sulfanylcysteine + L-Alanine (R07460, EC 2.8.1.7). Catalysed by cysteine desulfurase: iscS (LOKO_00240).
